# Inositol phosphate metabolism - Neurospora crassa
KEGG pathway ncr00562
Organism: Neurospora crassa (Eukaryotes > Fungi > Ascomycetes > Sordariomycetes)
Projected from a reference pathway through KEGG orthologs, so not all of it need apply to this organism.
Class: Metabolism > Carbohydrate metabolism

Inositol phosphate metabolism, PI=> PIP2 => Ins(1,4,5)P3 => Ins(1,3,4,5)P4 (module M00130, partly present):
(1) 1-Phosphatidyl-D-myo-inositol => 1-Phosphatidyl-1D-myo-inositol 4-phosphate. ATP + 1-Phosphatidyl-D-myo-inositol <=> ADP + 1-Phosphatidyl-1D-myo-inositol 4-phosphate (R03361, EC 2.7.1.67). Catalysed by phosphatidylinositol 4-kinase A: stt4 (NCU09367); phosphatidylinositol 4-kinase type 2: NCU04355; phosphatidylinositol 4-kinase B: NCU10397.
(2) 1-Phosphatidyl-1D-myo-inositol 4-phosphate => 1-Phosphatidyl-D-myo-inositol 4,5-bisphosphate. ATP + 1-Phosphatidyl-1D-myo-inositol 4-phosphate <=> ADP + 1-Phosphatidyl-D-myo-inositol 4,5-bisphosphate (R03469, EC 2.7.1.68). Catalysed by 1-phosphatidylinositol-4-phosphate 5-kinase: mss4 (NCU02295).
(3) 1-Phosphatidyl-D-myo-inositol 4,5-bisphosphate => D-myo-Inositol 1,4,5-trisphosphate. 1-Phosphatidyl-D-myo-inositol 4,5-bisphosphate + H2O <=> D-myo-Inositol 1,4,5-trisphosphate + 1,2-Diacyl-sn-glycerol (R03435, EC 3.1.4.11). Catalysed by phosphatidylinositol phospholipase C, delta: NCU01266.
(4) D-myo-Inositol 1,4,5-trisphosphate => 1D-myo-Inositol 1,3,4,5-tetrakisphosphate. Reaction R03433. No gene is listed for this step.

Further reactions:
- 1D-myo-Inositol 3-phosphate => myo-Inositol. 1D-myo-Inositol 3-phosphate + H2O <=> myo-Inositol + Orthophosphate (R01187, EC 3.1.3.25). Catalysed by myo-inositol-1(or 4)-monophosphatase: qa-X (NCU06022), NCU06348.
- 1D-myo-Inositol 1,3,4,6-tetrakisphosphate => 1D-myo-Inositol 1,3,4,5,6-pentakisphosphate. ATP + 1D-myo-Inositol 1,3,4,6-tetrakisphosphate <=> ADP + 1D-myo-Inositol 1,3,4,5,6-pentakisphosphate (R03478, EC 2.7.1.140). Catalysed by inositol-polyphosphate multikinase: NCU06315.
- 1D-myo-Inositol 1,3,4,5,6-pentakisphosphate => Phytic acid. Phytic acid + ADP <=> 1D-myo-Inositol 1,3,4,5,6-pentakisphosphate + ATP (R05202, EC 2.7.1.158). Catalysed by inositol-pentakisphosphate 2-kinase: NCU00358.
- 1-Phosphatidyl-D-myo-inositol => Inositol 1-phosphate. 1-Phosphatidyl-D-myo-inositol + H2O <=> Inositol 1-phosphate + 1,2-Diacyl-sn-glycerol (R03332, EC 3.1.4.11, 4.6.1.13). Catalysed by 1-phosphatidylinositol phosphodiesterase: NCU08982, NCU09135; phosphatidylinositol phospholipase C, delta: NCU01266.
- Inositol 1-phosphate => myo-Inositol. Inositol 1-phosphate + H2O <=> myo-Inositol + Orthophosphate (R01185, EC 3.1.3.25). Catalysed by myo-inositol-1(or 4)-monophosphatase: qa-X, NCU06348.
- 3-Oxopropanoate => Acetyl-CoA. 3-Oxopropanoate + CoA + NAD+ <=> Acetyl-CoA + CO2 + NADH + H+ (R00705, EC 1.2.1.18, 1.2.1.27). Catalysed by malonate-semialdehyde dehydrogenase (acetylating) / methylmalonate-semialdehyde dehydrogenase: NCU09266.
- 3-Oxopropanoate => Acetyl-CoA. 3-Oxopropanoate + CoA + NADP+ <=> Acetyl-CoA + CO2 + NADPH + H+ (R00706, EC 1.2.1.18). Catalysed by malonate-semialdehyde dehydrogenase (acetylating) / methylmalonate-semialdehyde dehydrogenase: NCU09266.
- Glycerone phosphate => D-Glyceraldehyde 3-phosphate. D-Glyceraldehyde 3-phosphate <=> Glycerone phosphate (R01015, EC 5.3.1.1). Catalysed by triosephosphate isomerase (TIM): NCU07550, NCU10106.
- myo-Inositol => D-Glucuronate. myo-Inositol + Oxygen <=> D-Glucuronate + H2O (R01184, EC 1.13.99.1). Catalysed by inositol oxygenase: NCU08856.
- myo-Inositol => 1-Phosphatidyl-D-myo-inositol. CDP-diacylglycerol + myo-Inositol <=> CMP + 1-Phosphatidyl-D-myo-inositol (R01802, EC 2.7.8.11). Catalysed by CDP-diacylglycerol--inositol 3-phosphatidyltransferase: NCU09192.
- 1-Phosphatidyl-D-myo-inositol => 1-Phosphatidyl-1D-myo-inositol 3-phosphate. ATP + 1-Phosphatidyl-D-myo-inositol <=> ADP + 1-Phosphatidyl-1D-myo-inositol 3-phosphate (R03362, EC 2.7.1.137). Catalysed by phosphatidylinositol 3-kinase: NCU00656.
- 1-Phosphatidyl-D-myo-inositol 4,5-bisphosphate => 1-Phosphatidyl-1D-myo-inositol 4-phosphate. 1-Phosphatidyl-D-myo-inositol 4,5-bisphosphate + H2O <=> 1-Phosphatidyl-1D-myo-inositol 4-phosphate + Orthophosphate (R04404, EC 3.1.3.36). Catalysed by inositol polyphosphate 5-phosphatase INPP5B/F: NCU01047; synaptojanin: NCU03298.
- 1-Phosphatidyl-1D-myo-inositol 3-phosphate => 1-Phosphatidyl-1D-myo-inositol 3,5-bisphosphate. ATP + 1-Phosphatidyl-1D-myo-inositol 3-phosphate <=> ADP + 1-Phosphatidyl-1D-myo-inositol 3,5-bisphosphate (R05802, EC 2.7.1.150). Catalysed by 1-phosphatidylinositol-3-phosphate 5-kinase: NCU02083.
- 1-Phosphatidyl-1D-myo-inositol 3,5-bisphosphate => 1-Phosphatidyl-1D-myo-inositol 5-phosphate. 1-Phosphatidyl-1D-myo-inositol 3,5-bisphosphate + H2O <=> 1-Phosphatidyl-1D-myo-inositol 5-phosphate + Orthophosphate (R10928, EC 3.1.3.95). Catalysed by myotubularin-related protein 6/7/8: NCU11185.
- Phosphatidylinositol-3,4,5-trisphosphate => 1-Phosphatidyl-1D-myo-inositol 3,4-bisphosphate. Phosphatidylinositol-3,4,5-trisphosphate + H2O <=> 1-Phosphatidyl-1D-myo-inositol 3,4-bisphosphate + Orthophosphate (R09827, EC 3.1.3.36). Catalysed by inositol polyphosphate 5-phosphatase INPP5B/F: NCU01047; synaptojanin: NCU03298.
- 1-Phosphatidyl-1D-myo-inositol 3,5-bisphosphate => 1-Phosphatidyl-1D-myo-inositol 3-phosphate. 1-Phosphatidyl-1D-myo-inositol 3,5-bisphosphate + H2O <=> 1-Phosphatidyl-1D-myo-inositol 3-phosphate + Orthophosphate (R12124, EC 3.1.3.-). Catalysed by phosphatidylinositol 3,5-bisphosphate 5-phosphatase: NCU08689.
- 1-Phosphatidyl-1D-myo-inositol 4-phosphate => 1-Phosphatidyl-D-myo-inositol. 1-Phosphatidyl-1D-myo-inositol 4-phosphate + H2O <=> 1-Phosphatidyl-D-myo-inositol + Orthophosphate (R11680, EC 3.1.3.-). Catalysed by phosphatidylinositol 4-phosphatase: dot (NCU00896).
- myo-Inositol 4-phosphate => myo-Inositol. myo-Inositol 4-phosphate + H2O <=> myo-Inositol + Orthophosphate (R01186, EC 3.1.3.25). Catalysed by myo-inositol-1(or 4)-monophosphatase: qa-X, NCU06348.
- D-myo-Inositol 1,4,5-trisphosphate => 1D-myo-Inositol 1,4,5,6-tetrakisphosphate. ATP + D-myo-Inositol 1,4,5-trisphosphate <=> ADP + 1D-myo-Inositol 1,4,5,6-tetrakisphosphate (R05800, EC 2.7.1.151). Catalysed by inositol-polyphosphate multikinase: NCU06315.
- 1D-myo-Inositol 1,4,5,6-tetrakisphosphate => 1D-myo-Inositol 1,3,4,5,6-pentakisphosphate. ATP + 1D-myo-Inositol 1,4,5,6-tetrakisphosphate <=> ADP + 1D-myo-Inositol 1,3,4,5,6-pentakisphosphate (R05801, EC 2.7.1.151). Catalysed by inositol-polyphosphate multikinase: NCU06315.
- Phytic acid => 1-Diphosinositol pentakisphosphate. ATP + Phytic acid <=> ADP + 1-Diphosinositol pentakisphosphate (R05799, EC 2.7.4.24). Catalysed by inositol-hexakisphosphate/diphosphoinositol-pentakisphosphate 1-kinase: NCU07010.
- 1-Diphosinositol pentakisphosphate => 1D-myo-Inositol 1,5-bis(diphosphate) 2,3,4,6-tetrakisphosphate. ATP + 1-Diphosinositol pentakisphosphate <=> ADP + 1D-myo-Inositol 1,5-bis(diphosphate) 2,3,4,6-tetrakisphosphate (R10548, EC 2.7.4.21). Catalysed by inositol-hexakisphosphate 5-kinase: NCU03546.
- Phytic acid => 5-PP-InsP5. ATP + Phytic acid <=> ADP + 5-PP-InsP5 (R09087, EC 2.7.4.21). Catalysed by inositol-hexakisphosphate 5-kinase: NCU03546.
- 5-PP-InsP5 => 1D-myo-Inositol 1,5-bis(diphosphate) 2,3,4,6-tetrakisphosphate. ATP + 5-PP-InsP5 <=> ADP + 1D-myo-Inositol 1,5-bis(diphosphate) 2,3,4,6-tetrakisphosphate (R08964, EC 2.7.4.24). Catalysed by inositol-hexakisphosphate/diphosphoinositol-pentakisphosphate 1-kinase: NCU07010.
- D-Glucose 6-phosphate <=> 1D-myo-Inositol 3-phosphate (R07324, EC 5.5.1.4). Catalysed by myo-inositol-1-phosphate synthase: inl (NCU06666).
